Organism: Bordetella flabilis. Proteins placed by automatic annotation (unreviewed entries).

Sub-pathway: (S)-dihydroorotate from bicarbonate
Step 1 of 3: carbamoyl-phosphate synthase (glutamine-hydrolyzing) (EC 6.3.5.5); glutaminase (EC 3.5.1.2). Genes: carA (BAU07_20100, A0A193GH16)
  hydrogencarbonate + L-glutamine + 2 ATP + H2O = carbamoyl phosphate + L-glutamate + 2 ADP + phosphate + 2 H(+) [RHEA:18633]
  L-glutamine + H2O = L-glutamate + NH4(+) [RHEA:15889]
Step 1 of 3: carbamoyl-phosphate synthase (glutamine-hydrolyzing) (EC 6.3.5.5); carbamoyl-phosphate synthase (ammonia) (EC 6.3.4.16). Genes: carB (BAU07_20095, A0A193GIL2)
  hydrogencarbonate + L-glutamine + 2 ATP + H2O = carbamoyl phosphate + L-glutamate + 2 ADP + phosphate + 2 H(+) [RHEA:18633]
  hydrogencarbonate + NH4(+) + 2 ATP = carbamoyl phosphate + 2 ADP + phosphate + 2 H(+) [RHEA:18029]
Step 2 of 3: aspartate carbamoyltransferase (EC 2.1.3.2). Genes: BAU07_17065 (A0A193GG67)
  carbamoyl phosphate + L-aspartate = N-carbamoyl-L-aspartate + phosphate + H(+) [RHEA:20013]
Step 3 of 3: dihydroorotase (EC 3.5.2.3). Genes: pyrC (BAU07_05915, A0A193GBQ8)
  (S)-dihydroorotate + H2O = N-carbamoyl-L-aspartate + H(+) [RHEA:24296]

Sub-pathway: orotate from (S)-dihydroorotate (quinone route)
Step 1 of 1: dihydroorotate dehydrogenase (quinone) (EC 1.3.5.2). Genes: pyrD (BAU07_20815, A0A193GIY7)
  (S)-dihydroorotate + a quinone = orotate + a quinol [RHEA:30187]

Sub-pathway: UMP from orotate
Step 1 of 2: orotate phosphoribosyltransferase (EC 2.4.2.10). Genes: pyrE (BAU07_23305, A0A193GK63)
  orotidine 5'-phosphate + diphosphate = orotate + 5-phospho-alpha-D-ribose 1-diphosphate [RHEA:10380]
Step 2 of 2: orotidine-5'-phosphate decarboxylase (EC 4.1.1.23). Genes: pyrF (BAU07_02955, A0A193G8A3)
  orotidine 5'-phosphate + H(+) = UMP + CO2 [RHEA:11596]

Pathway: UMP biosynthesis via de novo pathway (pyrimidine metabolism) in Bordetella flabilis.
